Lipids in Mycobacterium asiaticum DSM 44297
Subsystem of EMBL GEMs Mycobacterium asiaticum DSM 44297, a genome-scale metabolic model of Mycobacterium asiaticum DSM 44297. It holds 5 reactions and 5 genes.
The model file names no subsystems; reactions are grouped by the subsystem or pathway that their identifiers have in BiGG, VMH, KEGG or MetaCyc, so a group may be only a fragment of its pathway.

1. Acetyl CoA C acyltransferase  decanoyl CoA (ACACT5r_1), EC 2.3.1.16
   Acetyl-CoA + Decanoyl CoA <=> 3-Oxododecanoyl-CoA + CoA  (cytosol)
   Genes: BST16_RS19695

2. Acetyl CoA C acyltransferase  dodecanoyl CoA (ACACT6r_1)
   Acetyl-CoA + Dodecanoyl CoA n C120CoA <=> 3-Oxotetradecanoyl-CoA + CoA  (cytosol)
   Genes: BST16_RS19695

3. Acyl CoA dehydrogenase  2 methylbutnoyl CoA (ACOAD20), EC 1.3.99.2
   O2 + 2 2-Methylbutanoyl-CoA => 2 H2O + 2 Trans-2-Methylbut-2-enoyl-CoA  (cytosol)
   Genes: BST16_RS01195 or BST16_RS13470

4. Acyl CoA dehydrogenase  decanoyl CoA (ACOAD4_1), EC 1.1.1, 1.3.99.3
   NAD+ + Decanoyl CoA <=> Trans-Dec-2-enoyl-CoA + H+ + NADH  (cytosol)
   Genes: BST16_RS09560 or BST16_RS11280

5. Acyl CoA dehydrogenase  dodecanoyl CoA (ACOAD5_1)
   NAD+ + Dodecanoyl CoA n C120CoA <=> H+ + NADH + Trans Dodec 2 enoyl CoA  (cytosol)
   Genes: BST16_RS09560 or BST16_RS11280

Genes: BST16_RS19695, BST16_RS01195, BST16_RS13470, BST16_RS09560, BST16_RS11280